L-threonine biosynthesis in Breznakibacter xylanolyticus

Class: Amino-acid biosynthesis. Proteins placed by automatic annotation (unreviewed entries).

Sub-pathway: L-threonine from L-aspartate
Step 1 of 5: aspartate kinase (EC 2.7.2.4). Genes: LX69_01395 (A0A2W7NVL9)
  L-aspartate + ATP = 4-phospho-L-aspartate + ADP [RHEA:23776]
Step 1 of 5: aspartate kinase (EC 2.7.2.4); homoserine dehydrogenase (EC 1.1.1.3). Genes: LX69_02188 (A0A2W7N5K5)
  L-aspartate + ATP = 4-phospho-L-aspartate + ADP [RHEA:23776]
  L-homoserine + NAD(+) = L-aspartate 4-semialdehyde + NADH + H(+) [RHEA:15757]
  L-homoserine + NADP(+) = L-aspartate 4-semialdehyde + NADPH + H(+) [RHEA:15761]
Step 2 of 5: aspartate-semialdehyde dehydrogenase (EC 1.2.1.11). Genes: asd (LX69_00776, A0A2W7NGZ3)
  L-aspartate 4-semialdehyde + phosphate + NADP(+) = 4-phospho-L-aspartate + NADPH + H(+) [RHEA:24284]
Step 5 of 5: threonine synthase (EC 4.2.3.1). Genes: LX69_02186 (A0A2W7N5L7)
  O-phospho-L-homoserine + H2O = L-threonine + phosphate [RHEA:10840]
